Organism: Rattus norvegicus (translated from human by orthology)
Evidence: text mining, prediction, high-throughput screens or automatic expansion of pathway diagrams; not curated as such by hand

Text-mined or predicted regulation:
- A6JJR8 acts on [this gene product] [NetworKIN; PMID 17570479]
- Nr3c1 induces transcription of [this gene product] [ENCODE-proximal, GEREDB, ReMap, DoRothEA confidence D; PMID 12519866, 18524780]
- Transcription factors without a cited paper, each regulates transcription of [this gene product]: A0A8I5ZJF5, Bhlhe40, Irf1, Snai2 [ARACNe-GTEx, ReMap, DoRothEA confidence C]; A0A8I5ZMQ8, A6IHU9, Esr1, Ets1, Fos, Foxa1, Gata2, Gata3, Hnf4a, Spi1, Tfap2c, Zfp263 [PAZAR, DoRothEA confidence D]; A0A8I5ZY95, A0A8I6AMA1, A6JL60, A6JL80, A6KCI3, Arid3a, Atf7, Bach2, Bcl6, Cebpd, Creb1, Creb3l1, Crem, E2f6, Etv1, Fli1, Foxk2, Foxp2, Hbp1, Irf2, Klf1, Maf, Maz, Mbd3, Mxi1, Myc, Neurod1, Nfe2, Nfe2l2, Nfkb1, Nfyb, Nrf1, Rbpj, Rela, Setdb1, Smad1, Sp1, Sp2, Tbp, Tcf7, Tfdp1, Thap1, Usf2, Yy1, Zeb2, Zhx2, Zkscan1 [ReMap, DoRothEA confidence D]; E2f4, Egr1, Mitf, Runx1 [PAZAR, ReMap, DoRothEA confidence B]; Rad21 [ENCODE-proximal]; Srebf1 [HOCOMOCO, JASPAR, ReMap, DoRothEA confidence C]; Tcf3 [HOCOMOCO, ReMap, DoRothEA confidence C]

Target: F7EYK0
Identifier: F7EYK0